Lipid metabolism > glycerolipid metabolism > diacylglycerol biosynthesis > phosphatidate phosphatase (LPP-epsilon)
Glycine max, MapMan bin assignment (MapMan store resource 533)

Identifier: 5.2.2.4
Parent bin: Lipid metabolism > glycerolipid metabolism > diacylglycerol biosynthesis

Genes assigned to this bin (2):
- LOC100784545 (lipid phosphate phosphatase epsilon 2, chloroplastic)
- LOC100791542 (putative lipid phosphate phosphatase)
